Organism: Xenorhabdus miraniensis. Proteins placed by automatic annotation (unreviewed entries).

Member: ribonucleoside-diphosphate reductase (EC 1.17.4.1). Genes: Xmir_00838 (A0A2D0JUB1)
  a 2'-deoxyribonucleoside 5'-diphosphate + [thioredoxin]-disulfide + H2O = a ribonucleoside 5'-diphosphate + [thioredoxin]-dithiol [RHEA:23252]
Other members. Genes: Xmir_00839 (A0A2D0JUF0)

Pathway: DNA replication (genetic information processing) in Xenorhabdus miraniensis.
